Urate degradation in Granulicella mallensis MP5ACTX8

Class: Purine metabolism. Proteins placed by automatic annotation (unreviewed entries).

Sub-pathway: (S)-allantoin from urate
Step 1 of 3: factor independent urate hydroxylase (EC 1.7.3.3). Genes: AciX8_0720 (G8NRV6)
  urate + O2 + H2O = 5-hydroxyisourate + H2O2 [RHEA:21368]
